Organism: Methanobacterium formicicum. Proteins placed by automatic annotation (unreviewed entries).

Sub-pathway: chorismate from D-erythrose 4-phosphate and phosphoenolpyruvate
Step 3 of 7: 3-dehydroquinate dehydratase (EC 4.2.1.10). Genes: aroD (MB9_1618, A0A089ZBM2)
  3-dehydroquinate = 3-dehydroshikimate + H2O [RHEA:21096]
Step 4 of 7: shikimate dehydrogenase (NADP(+)) (EC 1.1.1.25). Genes: aroE (MB9_1624, A0A090I742)
  shikimate + NADP(+) = 3-dehydroshikimate + NADPH + H(+) [RHEA:17737]
Step 5 of 7: shikimate kinase (EC 2.7.1.71). Genes: aroK (MB9_0841, A0A090I525)
  shikimate + ATP = 3-phosphoshikimate + ADP + H(+) [RHEA:13121]
Step 6 of 7: 3-phosphoshikimate 1-carboxyvinyltransferase (EC 2.5.1.19). Genes: aroA (MB9_1326, A0A089ZAK0)
  3-phosphoshikimate + phosphoenolpyruvate = 5-O-(1-carboxyvinyl)-3-phosphoshikimate + phosphate [RHEA:21256]
Step 7 of 7: chorismate synthase (EC 4.2.3.5). Genes: aroC (MB9_0900, A0A0S4FNJ1)
  5-O-(1-carboxyvinyl)-3-phosphoshikimate = chorismate + phosphate [RHEA:21020]

Pathway: chorismate biosynthesis (metabolic intermediate biosynthesis) in Methanobacterium formicicum.
